Pentose phosphate pathway - Stenotrophomonas maltophilia K279a
KEGG pathway sml00030
Organism: Stenotrophomonas maltophilia K279a (Prokaryotes > Bacteria > other Gammaproteobacteria > Stenotrophomonas)
Derived from the reference map by orthology, which does not show that the pathway is active here.
Class: Metabolism > Carbohydrate metabolism

The pentose phosphate pathway is a process of glucose turnover that produces NADPH as reducing equivalents and pentoses as essential parts of nucleotides. There are two different phases in the pathway. One is irreversible oxidative phase in which glucose-6P is converted to ribulose-5P by oxidative decarboxylation, and NADPH is generated. The other is reversible non-oxidative phase in which phosphorylated sugars are interconverted to generate xylulose-5P, ribulose-5P, and ribose-5P. Phosphoribosyl pyrophosphate (PRPP) formed from ribose-5P is an activated compound used in the biosynthesis of histidine and purine/pyrimidine nucleotides. This pathway map also shows the Entner-Doudoroff pathway where 6-P-gluconate is dehydrated and then cleaved into pyruvate and glyceraldehyde-3P.

## Pentose phosphate pathway (Pentose phosphate cycle) (module M00004, complete in this genome)
(1) beta-D-Glucose 6-phosphate => D-Glucono-1,5-lactone 6-phosphate. beta-D-Glucose 6-phosphate + NADP+ <=> D-Glucono-1,5-lactone 6-phosphate + NADPH + H+ (R02736, EC 1.1.1.363, 1.1.1.49). Catalysed by glucose-6-phosphate 1-dehydrogenase: zwf (Smlt1793). Alternatively: beta-D-Glucose 6-phosphate + NAD+ <=> D-Glucono-1,5-lactone 6-phosphate + NADH + H+ (R10907, EC 1.1.1.363). Catalysed by glucose-6-phosphate 1-dehydrogenase: zwf.
(2) D-Glucono-1,5-lactone 6-phosphate => 6-Phospho-D-gluconate. D-Glucono-1,5-lactone 6-phosphate + H2O <=> 6-Phospho-D-gluconate (R02035, EC 3.1.1.31). Catalysed by 6-phosphogluconolactonase: pgl (Smlt1791).
(3) 6-Phospho-D-gluconate => D-Ribulose 5-phosphate. 6-Phospho-D-gluconate + NADP+ <=> D-Ribulose 5-phosphate + CO2 + NADPH + H+ (R01528, EC 1.1.1.44). Catalysed by 6-phosphogluconate dehydrogenase: Smlt4042. Alternatively: 6-Phospho-D-gluconate + NAD+ <=> D-Ribulose 5-phosphate + CO2 + NADH + H+ (R10221, EC 1.1.1.343). Catalysed by 6-phosphogluconate dehydrogenase: Smlt4042.
(4) D-Ribulose 5-phosphate <=> D-Xylulose 5-phosphate (R01529, EC 5.1.3.1). Catalysed by ribulose-phosphate 3-epimerase: rpe (Smlt4316).
(5) From the product of step 3: D-Ribulose 5-phosphate <=> D-Ribose 5-phosphate. D-Ribose 5-phosphate <=> D-Ribulose 5-phosphate (R01056, EC 5.3.1.6). Catalysed by ribose 5-phosphate isomerase A: rpiA (Smlt3868).
(6) D-Ribose 5-phosphate + D-Xylulose 5-phosphate <=> Sedoheptulose 7-phosphate + D-Glyceraldehyde 3-phosphate. Sedoheptulose 7-phosphate + D-Glyceraldehyde 3-phosphate <=> D-Ribose 5-phosphate + D-Xylulose 5-phosphate (R01641, EC 2.2.1.1). Catalysed by transketolase: tktA (Smlt3813).
(7) Sedoheptulose 7-phosphate + D-Glyceraldehyde 3-phosphate <=> D-Erythrose 4-phosphate + D-Fructose 6-phosphate (R08575, EC 2.2.1.2). Catalysed by transaldolase: talB (Smlt0837).
(8) D-Erythrose 4-phosphate + D-Xylulose 5-phosphate <=> D-Fructose 6-phosphate + D-Glyceraldehyde 3-phosphate. D-Fructose 6-phosphate + D-Glyceraldehyde 3-phosphate <=> D-Erythrose 4-phosphate + D-Xylulose 5-phosphate (R01067, EC 2.2.1.1). Catalysed by transketolase: tktA.
(9) D-Fructose 6-phosphate <=> alpha-D-Glucose 6-phosphate. alpha-D-Glucose 6-phosphate <=> D-Fructose 6-phosphate (R13199, EC 5.3.1.9). Catalysed by glucose-6-phosphate isomerase: pgi (Smlt1783).
(10) alpha-D-Glucose 6-phosphate <=> beta-D-Glucose 6-phosphate (R02739, EC 5.3.1.9). Catalysed by glucose-6-phosphate isomerase: pgi.

## Entner-Doudoroff pathway, glucose-6P => glyceraldehyde-3P + pyruvate (module M00008, complete in this genome)
(1) beta-D-Glucose 6-phosphate => D-Glucono-1,5-lactone 6-phosphate. Reaction R02736 (zwf), as in step 1 of module M00004.
(2) D-Glucono-1,5-lactone 6-phosphate => 6-Phospho-D-gluconate. Reaction R02035 (pgl), as in step 2 of module M00004.
(3) 6-Phospho-D-gluconate => 2-Dehydro-3-deoxy-6-phospho-D-gluconate. 6-Phospho-D-gluconate <=> 2-Dehydro-3-deoxy-6-phospho-D-gluconate + H2O (R02036, EC 4.2.1.12). Catalysed by phosphogluconate dehydratase: edd (Smlt1790).
(4) 2-Dehydro-3-deoxy-6-phospho-D-gluconate <=> D-Glyceraldehyde 3-phosphate + Pyruvate (R05605, EC 4.1.2.14). Catalysed by 2-dehydro-3-deoxyphosphogluconate aldolase / (4S)-4-hydroxy-2-oxoglutarate aldolase: kgdA (Smlt1789), Smlt0073.

## Further reactions
- D-Fructose 6-phosphate => D-Fructose 1,6-bisphosphate. ATP + D-Fructose 6-phosphate <=> ADP + D-Fructose 1,6-bisphosphate (R00756, EC 2.7.1.11). Catalysed by ATP-dependent phosphofructokinase / diphosphate-dependent phosphofructokinase: Smlt3887.
- D-Fructose 1,6-bisphosphate <=> D-Glyceraldehyde 3-phosphate. D-Fructose 1,6-bisphosphate <=> Glycerone phosphate + D-Glyceraldehyde 3-phosphate (R01068, EC 4.1.2.13). Catalysed by fructose-bisphosphate aldolase, class I: alf1 (Smlt3797).
- D-Ribose 5-phosphate <=> 5-Phospho-alpha-D-ribose 1-diphosphate. ATP + D-Ribose 5-phosphate <=> AMP + 5-Phospho-alpha-D-ribose 1-diphosphate (R01049, EC 2.7.6.1). Catalysed by ribose-phosphate pyrophosphokinase: prs (Smlt0875).
- 2-Dehydro-3-deoxy-D-gluconate => 2-Dehydro-3-deoxy-6-phospho-D-gluconate. ATP + 2-Dehydro-3-deoxy-D-gluconate <=> ADP + 2-Dehydro-3-deoxy-6-phospho-D-gluconate (R01541, EC 2.7.1.45). Catalysed by 2-dehydro-3-deoxygluconokinase: Smlt2606.
- D-Fructose 6-phosphate <=> D-Fructose 1,6-bisphosphate. Diphosphate + D-Fructose 6-phosphate <=> Orthophosphate + D-Fructose 1,6-bisphosphate (R00764, EC 2.7.1.90). Catalysed by ATP-dependent phosphofructokinase / diphosphate-dependent phosphofructokinase: Smlt3887.
- D-Fructose 1,6-bisphosphate => D-Fructose 6-phosphate. D-Fructose 1,6-bisphosphate + H2O <=> D-Fructose 6-phosphate + Orthophosphate (R00762, EC 3.1.3.11). Catalysed by fructose-1,6-bisphosphatase I: Smlt0047.
- alpha-D-Glucose 6-phosphate <=> beta-D-Fructose 6-phosphate (R02740, EC 5.3.1.9). Catalysed by glucose-6-phosphate isomerase: pgi.
- D-Gluconic acid <=> 2-Keto-D-gluconic acid. D-Gluconic acid + NADP+ <=> 2-Keto-D-gluconic acid + NADPH + H+ (R01739, EC 1.1.1.215). Catalysed by glyoxylate/hydroxypyruvate/2-ketogluconate reductase: Smlt3428.
- D-Ribose <=> D-Ribose 5-phosphate. ATP + D-Ribose <=> ADP + D-Ribose 5-phosphate (R01051, EC 2.7.1.15). Catalysed by ribokinase: rbsK (Smlt0791).
- alpha-D-Ribose 1-phosphate <=> D-Ribose 5-phosphate (R01057, EC 5.4.2.2). Catalysed by phosphomannomutase / phosphoglucomutase: xanA (Smlt0653), spgM (Smlt0403).
- Deoxyribose <=> 2-Deoxy-D-ribose 5-phosphate. 2-Deoxy-D-ribose 5-phosphate + ADP <=> Deoxyribose + ATP (R02750, EC 2.7.1.15). Catalysed by ribokinase: rbsK.
- D-Glucose => D-Glucono-1,5-lactone. D-Glucose + Ubiquinone <=> D-Glucono-1,5-lactone + Ubiquinol (R06620, EC 1.1.5.2). Catalysed by quinoprotein glucose dehydrogenase: gcd (Smlt3136).

## Compounds on the reference map, across all species
Pyruvate; D-Glucose; D-Fructose 6-phosphate; D-Ribose 5-phosphate; D-Glyceraldehyde 3-phosphate; 5-Phospho-alpha-D-ribose 1-diphosphate; D-Ribose; 3-Phospho-D-glycerate; D-Glucono-1,5-lactone; D-Ribulose 5-phosphate; 2-Dehydro-3-deoxy-D-gluconate; beta-D-Glucose; D-Xylulose 5-phosphate; D-Gluconic acid; D-Glycerate; D-Erythrose 4-phosphate; 6-Phospho-D-gluconate; D-Fructose 1,6-bisphosphate; D-Glyceraldehyde; alpha-D-Ribose 1-phosphate; 2-Phospho-D-glycerate; alpha-D-Glucose 6-phosphate; 2-Deoxy-D-ribose 1-phosphate; 2-Deoxy-D-ribose 5-phosphate; D-Ribose 1,5-bisphosphate; beta-D-Glucose 6-phosphate; D-Ribulose 1,5-bisphosphate; 6-Phospho-2-dehydro-D-gluconate; D-Glucono-1,5-lactone 6-phosphate; Deoxyribose; Sedoheptulose; 2-Amino-2-deoxy-D-gluconate; 2-Dehydro-3-deoxy-6-phospho-D-gluconate; Sedoheptulose 7-phosphate; D-arabino-Hex-3-ulose 6-phosphate; 2-Keto-D-gluconic acid; D-Glucosaminate-6-phosphate

## Modules complete in this genome
- Pentose phosphate pathway (Pentose phosphate cycle) (M00004)
- PRPP biosynthesis, ribose-5P => PRPP (M00005)
- Pentose phosphate pathway, oxidative phase, glucose-6P => ribulose-5P (M00006)
- Pentose phosphate pathway, non-oxidative phase, fructose-6P => ribose-5P (M00007)
- Entner-Doudoroff pathway, glucose-6P => glyceraldehyde-3P + pyruvate (M00008)

## Related pathways
- Glycolysis / Gluconeogenesis; Pentose and glucuronate interconversions; Galactose metabolism; Purine metabolism; Pyrimidine metabolism; Histidine metabolism; Glyoxylate and dicarboxylate metabolism; Vitamin B6 metabolism
